A KEGG organism pathway
Organism: Cytobacillus firmus (Prokaryotes > Bacteria > Bacilli > Cytobacillus)
The steps and any description are KEGG's general ones. This genome's genes are matched to them by orthology.

[Reactions]
- 2-Furoate => 2-Furoyl-CoA. ATP + 2-Furoate + CoA <=> AMP + Diphosphate + 2-Furoyl-CoA (R02986, EC 6.2.1.31). Catalysed by 2-furoate---CoA ligase: NAF01_14270, NAF01_14310.
- 2-Furoyl-CoA => S-(5-Hydroxy-2-furoyl)-CoA. 2-Furoyl-CoA + Acceptor + H2O <=> S-(5-Hydroxy-2-furoyl)-CoA + Reduced acceptor (R02987, EC 1.3.99.8). Catalysed by 2-furoyl-CoA dehydrogenase large subunit: NAF01_14290.
- 2-Oxoglutaryl-CoA => 2-Oxoglutarate. 2-Oxoglutaryl-CoA + H2O <=> 2-Oxoglutarate + CoA (R10210). Catalysed by 2-oxoglutaroyl-CoA hydrolase: NAF01_14265.

[Compounds on the reference map, across all species]
2-Oxoglutarate; 2-Furoyl-CoA; 2-Furoate; S-(5-Hydroxy-2-furoyl)-CoA; 5-Hydroxymethyl-2-furaldehyde; Furfural; Furfuryl alcohol; 5-Hydroxymethylfurfuryl alcohol; 2-Oxoglutaryl-CoA; 2,5-Furandicarboxylate

The pathway described above: Furfural degradation - Cytobacillus firmus
KEGG pathway cfir00365
Class: Metabolism > Xenobiotics biodegradation and metabolism

[Related pathways]
- Citrate cycle (TCA cycle)
